A KEGG organism pathway
Organism: Chromobacterium sp. ATCC 53434 (Prokaryotes > Bacteria > Betaproteobacteria > Chromobacterium)
Projected from a reference pathway through KEGG orthologs, so not all of it need apply to this organism.

## Reaction sequence 1
1) Pyruvate + Thiamin diphosphate => 2-(alpha-Hydroxyethyl)thiamine diphosphate. Pyruvate + Thiamin diphosphate <=> 2-(alpha-Hydroxyethyl)thiamine diphosphate + CO2 (R00014, EC 1.2.4.1). Catalysed by pyruvate dehydrogenase E1 component: aceE (CXB49_22385).
2) 2-(alpha-Hydroxyethyl)thiamine diphosphate + Enzyme N6-(lipoyl)lysine <=> [Dihydrolipoyllysine-residue acetyltransferase] S-acetyldihydrolipoyllysine + Thiamin diphosphate (R03270, EC 1.2.4.1). Catalysed by pyruvate dehydrogenase E1 component: aceE.
3) [Dihydrolipoyllysine-residue acetyltransferase] S-acetyldihydrolipoyllysine <=> Acetyl-CoA + Enzyme N6-(dihydrolipoyl)lysine. Acetyl-CoA + Enzyme N6-(dihydrolipoyl)lysine <=> CoA + [Dihydrolipoyllysine-residue acetyltransferase] S-acetyldihydrolipoyllysine (R02569, EC 2.3.1.12). Catalysed by pyruvate dehydrogenase E2 component (dihydrolipoyllysine-residue acetyltransferase): aceF (CXB49_22390).
* Alternative to steps 1-3: Pyruvate => Acetyl-CoA. Pyruvate + CoA + NAD+ <=> Acetyl-CoA + CO2 + NADH + H+ (R00209, EC 1.2.1.104). Catalysed by pyruvate dehydrogenase E1 component: aceE; dihydrolipoyl dehydrogenase: CXB49_08830, lpdA (CXB49_16815), lpdA (CXB49_22395); pyruvate dehydrogenase E2 component (dihydrolipoyllysine-residue acetyltransferase): aceF.
4) Enzyme N6-(dihydrolipoyl)lysine <=> Enzyme N6-(lipoyl)lysine. Enzyme N6-(dihydrolipoyl)lysine + NAD+ <=> Enzyme N6-(lipoyl)lysine + NADH + H+ (R07618, EC 1.8.1.4). Catalysed by dihydrolipoyl dehydrogenase: CXB49_08830, lpdA.

## Reaction sequence 2
1) Acetyl-CoA <=> Acetyl phosphate. Acetyl-CoA + Orthophosphate <=> CoA + Acetyl phosphate (R00230, EC 2.3.1.8). Catalysed by phosphate acetyltransferase: CXB49_02690; phosphate acetyltransferase: CXB49_14890.
2) Acetyl phosphate <=> Acetate. ATP + Acetate <=> ADP + Acetyl phosphate (R00315, EC 2.7.2.1). Catalysed by acetate kinase: CXB49_02685, CXB49_14885.

## Reaction sequence 3
1) Phosphoenolpyruvate + CO2 => Oxaloacetate. Orthophosphate + Oxaloacetate <=> H2O + Phosphoenolpyruvate + CO2 (R00345, EC 4.1.1.31). Catalysed by phosphoenolpyruvate carboxylase: CXB49_20425.
2) Oxaloacetate <=> (S)-Malate. (S)-Malate + NAD+ <=> Oxaloacetate + NADH + H+ (R00342, EC 1.1.1.37). Catalysed by malate dehydrogenase: CXB49_16870.

## Further reactions
* (S)-Malate <=> Pyruvate + CO2. (S)-Malate + NADP+ <=> Pyruvate + CO2 + NADPH + H+ (R00216, EC 1.1.1.40). Catalysed by malate dehydrogenase (oxaloacetate-decarboxylating)(NADP+): CXB49_01485.
* Pyruvate <=> Phosphoenolpyruvate. ATP + Pyruvate + H2O <=> AMP + Phosphoenolpyruvate + Orthophosphate (R00199, EC 2.7.9.2). Catalysed by pyruvate, water dikinase: CXB49_02870.
* Phosphoenolpyruvate => Pyruvate. ATP + Pyruvate <=> ADP + Phosphoenolpyruvate (R00200, EC 2.7.1.40). Catalysed by pyruvate kinase: pyk (CXB49_21075).
* Acetyl-CoA + Formate <=> Pyruvate. Acetyl-CoA + Formate <=> CoA + Pyruvate (R00212, EC 2.3.1.54). Catalysed by formate C-acetyltransferase: pflB (CXB49_15380).
* Acetate <=> Acetyl adenylate. ATP + Acetate <=> Diphosphate + Acetyl adenylate (R00316, EC 6.2.1.1). Catalysed by acetyl-CoA synthetase: acs (CXB49_05110).
* Acetyl adenylate <=> Acetyl-CoA. Acetyl adenylate + CoA <=> AMP + Acetyl-CoA (R00236, EC 6.2.1.1). Catalysed by acetyl-CoA synthetase: acs.
* Acetyl-CoA => Acetoacetyl-CoA. 2 Acetyl-CoA <=> CoA + Acetoacetyl-CoA (R00238, EC 2.3.1.9). Catalysed by acetyl-CoA C-acetyltransferase: CXB49_07800, CXB49_12125.
* Acetyl-CoA => Malonyl-CoA. ATP + Acetyl-CoA + HCO3- <=> ADP + Orthophosphate + Malonyl-CoA (R00742, EC 6.4.1.2). Catalysed by acetyl-CoA carboxylase, biotin carboxylase subunit: accC (CXB49_17335); acetyl-CoA carboxylase carboxyl transferase subunit alpha: CXB49_05570; acetyl-CoA carboxylase carboxyl transferase subunit beta: CXB49_07910; acetyl-CoA carboxylase biotin carboxyl carrier protein: CXB49_17330.
* Acetyl-CoA => alpha-Isopropylmalate. alpha-Isopropylmalate + CoA <=> Acetyl-CoA + 3-Methyl-2-oxobutanoic acid + H2O (R01213, EC 2.3.3.13). Catalysed by 2-isopropylmalate synthase: CXB49_22705.
* (R)-Lactate => Pyruvate. (R)-Lactate + Acceptor <=> Pyruvate + Reduced acceptor (R00297, EC 1.1.99.6). Catalysed by D-lactate dehydrogenase: CXB49_06365.
* Phosphoenolpyruvate => Pyruvate. Nucleoside triphosphate + Pyruvate <=> NDP + Phosphoenolpyruvate (R02320, EC 2.7.1.40). Catalysed by pyruvate kinase: pyk.
* (S)-Malate <=> Fumarate. (S)-Malate <=> Fumarate + H2O (R01082, EC 4.2.1.2). Catalysed by fumarate hydratase, class I: CXB49_04165; fumarate hydratase, class II: fumC (CXB49_16560).
* Acetaldehyde <=> Acetyl-CoA. Acetaldehyde + CoA + NAD+ <=> Acetyl-CoA + NADH + H+ (R00228, EC 1.2.1.10). Catalysed by acetaldehyde dehydrogenase / alcohol dehydrogenase: CXB49_16475; acetaldehyde dehydrogenase: CXB49_03855.
* Acetaldehyde <=> Acetate. Acetaldehyde + NAD+ + H2O <=> Acetate + NADH + H+ (R00710, EC 1.2.1.3). Catalysed by alcohol / (R,R)-butanediol / aldehyde dehydrogenase: CXB49_12325.
* Ethanol <=> Acetaldehyde. Ethanol + NAD+ <=> Acetaldehyde + NADH + H+ (R00754, EC 1.1.1.1). Catalysed by S-(hydroxymethyl)glutathione dehydrogenase / alcohol dehydrogenase: CXB49_00600; acetaldehyde dehydrogenase / alcohol dehydrogenase: CXB49_16475; alcohol dehydrogenase: CXB49_08110; alcohol / (R,R)-butanediol / aldehyde dehydrogenase: CXB49_12325.
* (R)-S-Lactoylglutathione => (R)-Lactate. (R)-S-Lactoylglutathione + H2O <=> Glutathione + (R)-Lactate (R01736, EC 3.1.2.6). Catalysed by hydroxyacylglutathione hydrolase: gloB (CXB49_16105), CXB49_20150.
* (R)-S-Lactoylglutathione <=> Methylglyoxal. (R)-S-Lactoylglutathione <=> Glutathione + Methylglyoxal (R02530, EC 4.4.1.5). Catalysed by lactoylglutathione lyase: gloA (CXB49_14125).

## Other genes on the map
* CXB49_13770: glyoxylate/hydroxypyruvate reductase
* CXB49_05040: malate synthase

This pathway is Pyruvate metabolism - Chromobacterium sp. ATCC 53434.
KEGG pathway chro00620
Class: Metabolism > Carbohydrate metabolism

## Modules complete in this genome
* Phosphate acetyltransferase-acetate kinase pathway, acetyl-CoA => acetate (M00579)
* CAM (Crassulacean acid metabolism), dark (M00168)
* Pyruvate oxidation, pyruvate => acetyl-CoA (M00307)
